Carbohydrate-active enzymes of one genome, by CAZy family (locus or protein name [GenBank protein]).
Glycoside Hydrolases (GH) in 34 proteins; GlycosylTransferases (GT) in 52 proteins; Polysaccharide Lyases (PL) in 5 proteins; Carbohydrate Esterases (CE) in 2 proteins; Carbohydrate-Binding Modules (CBM) in 7 proteins

GH3 (1): AvCA_14540 [AGK12919.1]
GH4 (1): AvCA_51420 (MelA) [AGK13702.1]
GH5 (1): AvCA_07130 [AGK15534.1]
GH8 (1): AvCA_05060 (BcsZ) [AGK13288.1]
GH13 (6): AvCA_28010 (GlgE) [AGK13558.1]; AvCA_08330 [AGK17172.1]; AvCA_51470 (Aglα-1) [AGK13219.1]; AvCA_24880 (TreY) [AGK14045.1]; AvCA_02470 (Aglα-2) [AGK13220.1]; AvCA_28000 (TreS) [AGK14044.1]
GH15 (1): AvCA_26980 [AGK14874.1]
GH17 (1): AvCA_35060 [AGK14620.1]
GH17+GT2 (1): AvCA_39140 [AGK14498.1]
GH23 (4): AvCA_14150 [AGK17007.1]; AvCA_28610 [AGK16532.1]; AvCA_39670 [AGK13198.1]; AvCA_23020 [AGK14987.1]
GH23+CBM50 (1): AvCA_29630 [AGK14100.1]
GH32 (1): AvCA_51810 (ScrB) [AGK13975.1]
GH36 (1): AvCA_51410 [AGK15764.1]
GH50 (1): AvCA_19460 (AgaA) [AGK13218.1]
GH73 (1): AvCA_24080 (FlgJ) [AGK13480.1]
GH77 (1): AvCA_24890 (MalQ) [AGK13699.1]
GH97 (1): AvCA_51780 [AGK15757.1]
GH103 (2): AvCA_08490 [AGK17170.1]; AvCA_08410 (MltB) [AGK13715.1]
GH176 (1): AvCA_17280 [AGK16926.1]
GH186 (2): AvCA_45530 (MdoG) [AGK12966.1]; AvCA_45510 (MdoD) [AGK12967.1]
GHnc (2): AvCA_14960 [AGK15308.1]; AvCA_08420 [AGK15494.1]
GT2 (14): AvCA_30120 [AGK14773.1]; AvCA_45520 (Mdoh1) [AGK13019.1]; AvCA_45500 (Mdoh2) [AGK13020.1]; AvCA_05340 [AGK17260.1]; AvCA_30100 [AGK14774.1]; AvCA_16010 [AGK15271.1]; AvCA_10960 (Alg8) [AGK13226.1]; AvCA_05090 (BcsaB) [AGK13285.1]; AvCA_20620 [AGK16802.1]; AvCA_44450 [AGK14350.1]; AvCA_29980 [AGK14786.1]; AvCA_05330 [AGK17261.1]; AvCA_02140 (fragment) [AGK17388.1]; AvCA_29970 [AGK14787.1]
GT2+GT2 (1): AvCA_15980 [AGK15274.1]
GT4 (12): AvCA_44840 (WaaG) [AGK14077.1]; AvCA_30000 [AGK14784.1]; AvCA_32760 [AGK16379.1]; AvCA_29990 [AGK14785.1]; AvCA_30040 [AGK14780.1]; AvCA_44790 [AGK15930.1]; AvCA_05360 [AGK17258.1]; AvCA_17910 [AGK15178.1]; AvCA_10200 [AGK17122.1]; AvCA_16220 [AGK15265.1]; AvCA_17290 [AGK16925.1]; AvCA_29460 [AGK16493.1]
GT5 (1): AvCA_24910 (GlgA) [AGK12639.1]
GT8 (1): AvCA_44760 [AGK15933.1]
GT9 (2): AvCA_44850 [AGK15926.1]; AvCA_44860 [AGK15925.1]
GT19 (1): AvCA_38860 (LpxB) [AGK12667.1]
GT20 (2): AvCA_34680 (GgpS) [AGK13552.1]; AvCA_42390 (OtsA) [AGK13810.1]
GT21 (1): AvCA_20650 [AGK15077.1]
GT25 (1): AvCA_44770 [AGK15932.1]
GT28 (1): AvCA_13250 (MurG) [AGK13174.1]
GT30 (1): AvCA_44610 [AGK12780.1]
GT35 (1): AvCA_45650 [AGK15910.1]
GT41+GT2 (1): AvCA_27710 [AGK14853.1]
GT51 (3): AvCA_45310 (PonA) [AGK13880.1]; AvCA_02950 (MtgA) [AGK12899.1]; AvCA_42560 (MrcB) [AGK13739.1]
GT104 (1): AvCA_15270 [AGK15295.1]
GT119 (2): AvCA_13240 (FtsW) [AGK13533.1]; AvCA_08400 (RodA) [AGK13959.1]
GT121 (2): AvCA_44730 [AGK15935.1]; AvCA_05350 [AGK17259.1]
GTnc (2): AvCA_30020 [AGK14782.1]; AvCA_30010 [AGK14783.1]
PL5 (1): AvCA_10900 (AlgL) [AGK12841.1]
PL7 (3): AvCA_23960 (Alya2) [AGK13250.1]; AvCA_31810 (Alya1) [AGK13249.1]; AvCA_13810 (Alya3) (fragment) [AGK13251.1]
PL17 (1): AvCA_46500 [AGK14290.1]
CE4 (1): AvCA_21130 [AGK16781.1]
CE11 (1): AvCA_13320 (LpxC) [AGK13199.1]
CBM48+GH13 (3): AvCA_24900 (TreZ) [AGK14046.1]; AvCA_27990 (GlgB) [AGK12785.1]; AvCA_24860 (GlgX) [AGK13559.1]
CBM50 (3): AvCA_00180 (LysM) [AGK13692.1]; AvCA_38690 (NlpD) [AGK13794.1]; AvCA_07510 [AGK15523.1]

Name of this entry: Azotobacter vinelandii CA.